Organism: Medicago truncatula
Source: MapMan bin assignment (PLAZA 5.0)

Large subunit alpha (1):
Medtr2g084610

Large subunit beta (1):
Medtr4g076210

Medium subunit mu (1):
Medtr5g014330

Small subunit sigma (1):
Medtr1g025190

MapMan bin: Vesicle trafficking > post-Golgi trafficking > clathrin coated vesicle (CCV) machinery > AP-2 cargo adaptor complex
Identifier: 22.3.1.3
Parent bin: Vesicle trafficking > post-Golgi trafficking > clathrin coated vesicle (CCV) machinery
Child terms with annotated genes: Vesicle trafficking > post-Golgi trafficking > clathrin coated vesicle (CCV) machinery > AP-2 cargo adaptor complex > large subunit alpha (AP2A) (1); Vesicle trafficking > post-Golgi trafficking > clathrin coated vesicle (CCV) machinery > AP-2 cargo adaptor complex > large subunit beta (AP1/2B) (1); Vesicle trafficking > post-Golgi trafficking > clathrin coated vesicle (CCV) machinery > AP-2 cargo adaptor complex > medium subunit mu (AP2M) (1); Vesicle trafficking > post-Golgi trafficking > clathrin coated vesicle (CCV) machinery > AP-2 cargo adaptor complex > small subunit sigma (AP2S) (1)
